# Phosphotransferase system (PTS) - Paraburkholderia fungorum
KEGG pathway bfn02060
Organism: Paraburkholderia fungorum (Prokaryotes > Bacteria > Betaproteobacteria > Paraburkholderia)
Projected from a reference pathway through KEGG orthologs, so not all of it need apply to this organism.
Class: Environmental Information Processing > Membrane transport

The phosphoenolpyruvate (PEP)-dependent phosphotransferase system (PTS) is a major mechanism used by bacteria for uptake of carbohydrates, particularly hexoses, hexitols, and disaccharides, where the source of energy is from PEP. The PTS consists of two general components, enzyme I (EI) and histidine phosphocarrier protein (HPr), and of membrane-bound sugar specific permeases (enzymes II). Each enzyme II (EII) complex consists of one or two hydrophobic integral membrane domains (domains C and D) and two hydrophilic domains (domains A and B). EII complexes may exist as distinct proteins or as a single multidomain protein. The PTS catalyzes the uptake of carbohydrates and their conversion into their respective phosphoesters during transport. There are four successive phosphoryl transfers in the PTS. Initial autophosphorylation of EI, using PEP as a substrate, is followed by transfer of the phosphoryl group from EI to HPr. EIIA catalyzes the self-phosphoryl transfer from HPr after which the phosphoryl group is transferred to histidine or cysteine residues of EIIB. The sugar is transported through the membrane-bound EIIC and is phosphorylated by the appropriate sugar-specific EIIB.

Interactions and regulation (reference wiring, genes placed by orthology)
  ptsP activates OI25_1172 [ptsH] by phosphorylation.
  OI25_1172 [ptsH] activates nagE and OI25_1173 [manXa] by phosphorylation.
  OI25_1173 [manXa] is linked to D-Mannose 6-phosphate (relation type not given).
  nagE is linked to N-Acetyl-D-glucosamine 6-phosphate (relation type not given).
  ptsP activates ptsP/OI25_1172 [ptsH] by phosphorylation.
  D-Mannose is linked to OI25_1173 [manXa] (relation type not given).
  N-Acetyl-D-glucosamine is linked to nagE (relation type not given).
  Nitrogen is linked to OI25_1110 [ptsN] (relation type not given).

Genes
  ptsP (OI25_1171): phosphoenolpyruvate-protein phosphotransferase [K08483; EC 2.7.3.9]
  OI25_1172: phosphocarrier, HPr family protein [K02784]
  nagE (OI25_1139): PTS system, N-acetylglucosamine-specific IIBC component [K02804; EC 2.7.1.193]
  OI25_1173: PTS system fructose IIA component family protein [K02793; EC 2.7.1.191]
  ptsP (OI25_1140): phosphoenolpyruvate-protein phosphotransferase [K23993; EC 2.7.3.9, 2.7.1.202]
  OI25_1110: band 3 cytoplasmic domain protein [K02806; EC 2.7.1.-]
